Glycolate biosynthesis in Marinobacter adhaerens

Class: Organic acid metabolism. Proteins placed by automatic annotation (unreviewed entries).

Sub-pathway: glycolate from 2-phosphoglycolate
Step 1 of 1: phosphoglycolate phosphatase (EC 3.1.3.18). Genes: HLV39_00925 (A0A851HMK0)
  2-phosphoglycolate + H2O = glycolate + phosphate [RHEA:14369]
